Phytohormone action > jasmonic acid > biosynthesis > phospholipase A (DAD1)
Oryza alta, MapMan bin assignment (PLAZA 5.0)

Identifier: 11.7.1.1
Parent bin: Phytohormone action > jasmonic acid > biosynthesis

Genes assigned to this bin (1):
- GWHGAZTO010423
